Peaxi162Scf00540g00619 targets
Petunia axillaris, PlantRegMap

Method: promoter scan with the factor's binding motif, no further support

Genes with the motif in their promoter (205):
Peaxi162Scf00001g00303, Peaxi162Scf00003g03237, Peaxi162Scf00003g03332, Peaxi162Scf00005g04612, Peaxi162Scf00006g00088, Peaxi162Scf00007g00935, Peaxi162Scf00009g00162, Peaxi162Scf00009g02527, Peaxi162Scf00013g00135, Peaxi162Scf00013g00334, Peaxi162Scf00013g00429, Peaxi162Scf00015g00532, Peaxi162Scf00016g00114, Peaxi162Scf00016g03244, Peaxi162Scf00017g03028, Peaxi162Scf00020g00014, Peaxi162Scf00021g00085, Peaxi162Scf00022g00612, Peaxi162Scf00037g00328, Peaxi162Scf00037g00632, Peaxi162Scf00038g00093, Peaxi162Scf00038g01654, Peaxi162Scf00039g01013, Peaxi162Scf00041g00519, Peaxi162Scf00042g01612,
Peaxi162Scf00044g01112, Peaxi162Scf00045g00454, Peaxi162Scf00046g00161, Peaxi162Scf00046g00168, Peaxi162Scf00047g01322, Peaxi162Scf00047g02126, Peaxi162Scf00047g02230, Peaxi162Scf00047g02238, Peaxi162Scf00048g01417, Peaxi162Scf00055g02414, Peaxi162Scf00057g00149, Peaxi162Scf00058g00013, Peaxi162Scf00061g00917, Peaxi162Scf00062g00419, Peaxi162Scf00066g00114, Peaxi162Scf00070g00610, Peaxi162Scf00071g00943, Peaxi162Scf00073g02120, Peaxi162Scf00074g01833, Peaxi162Scf00075g00009, Peaxi162Scf00081g02413, Peaxi162Scf00082g00118, Peaxi162Scf00084g01221, Peaxi162Scf00088g00109, Peaxi162Scf00088g00912,
Peaxi162Scf00089g00426, Peaxi162Scf00089g00522, Peaxi162Scf00102g00514, Peaxi162Scf00102g01130, Peaxi162Scf00102t00152, Peaxi162Scf00104g00614, Peaxi162Scf00111g00921, Peaxi162Scf00119g01511, Peaxi162Scf00120g00721, Peaxi162Scf00120g01530, Peaxi162Scf00125g00002, Peaxi162Scf00129g00711, Peaxi162Scf00130g01320, Peaxi162Scf00132g00079, Peaxi162Scf00134g00913, Peaxi162Scf00136g00059, Peaxi162Scf00139g00014, Peaxi162Scf00141g01119, Peaxi162Scf00141g01230, Peaxi162Scf00145g00811, Peaxi162Scf00149g01017, Peaxi162Scf00156g00007, Peaxi162Scf00157t00021, Peaxi162Scf00160g01635, Peaxi162Scf00161g00126,
Peaxi162Scf00161g01217, Peaxi162Scf00165g00075, Peaxi162Scf00167g00091, Peaxi162Scf00169g00919, Peaxi162Scf00171g00522, Peaxi162Scf00171g00618, Peaxi162Scf00175g00047, Peaxi162Scf00186g00004, Peaxi162Scf00189g10021, Peaxi162Scf00198g00148, Peaxi162Scf00198g01528, Peaxi162Scf00202g02025, Peaxi162Scf00204g00079, Peaxi162Scf00207g00133, Peaxi162Scf00207g01354, Peaxi162Scf00218g00178, Peaxi162Scf00222g00073, Peaxi162Scf00223g00810, Peaxi162Scf00236g00077, Peaxi162Scf00243g00093, Peaxi162Scf00245g00411, Peaxi162Scf00254g00068, Peaxi162Scf00263g00027, Peaxi162Scf00264g00858, Peaxi162Scf00271g00128,
Peaxi162Scf00284g00418, Peaxi162Scf00285g00926, Peaxi162Scf00286g00941, Peaxi162Scf00286g01031, Peaxi162Scf00300g00516, Peaxi162Scf00300g00832, Peaxi162Scf00311g00116, Peaxi162Scf00314g00937, Peaxi162Scf00318g00024, Peaxi162Scf00320g00071, Peaxi162Scf00322g00416, Peaxi162Scf00332g10028, Peaxi162Scf00337g00112, Peaxi162Scf00351g00525, Peaxi162Scf00359g00311, Peaxi162Scf00366g00625, Peaxi162Scf00374g00043, Peaxi162Scf00389g00071, Peaxi162Scf00390g00538, Peaxi162Scf00391g00424, Peaxi162Scf00393g01011, Peaxi162Scf00397g00002, Peaxi162Scf00397g00022, Peaxi162Scf00397g00112, Peaxi162Scf00415g00518,
Peaxi162Scf00420g00443, Peaxi162Scf00420g00830, Peaxi162Scf00423g00097, Peaxi162Scf00424g00018, Peaxi162Scf00438g00001, Peaxi162Scf00452g00117, Peaxi162Scf00452g00120, Peaxi162Scf00452g00614, Peaxi162Scf00458g00013, Peaxi162Scf00458g00213, Peaxi162Scf00462g00028, Peaxi162Scf00475g00037, Peaxi162Scf00481g00035, Peaxi162Scf00485g00032, Peaxi162Scf00498g00722, Peaxi162Scf00515g00029, Peaxi162Scf00519g00049, Peaxi162Scf00519g00066, Peaxi162Scf00526g00822, Peaxi162Scf00530g00827, Peaxi162Scf00533g00022, Peaxi162Scf00540g00518, Peaxi162Scf00545g00027, Peaxi162Scf00546g00021, Peaxi162Scf00546g00222,
Peaxi162Scf00548g00057, Peaxi162Scf00548t00021, Peaxi162Scf00554g00056, Peaxi162Scf00560g00069, Peaxi162Scf00560g00072, Peaxi162Scf00569g00049, Peaxi162Scf00573g00058, Peaxi162Scf00579g00064, Peaxi162Scf00580g00512, Peaxi162Scf00588g00074, Peaxi162Scf00596g00614, Peaxi162Scf00603g00519, Peaxi162Scf00611g00324, Peaxi162Scf00629g00419, Peaxi162Scf00637g00001, Peaxi162Scf00663g00320, Peaxi162Scf00664g00322, Peaxi162Scf00665g00146, Peaxi162Scf00667g00618, Peaxi162Scf00668g00445, Peaxi162Scf00683g00240, Peaxi162Scf00684g00055, Peaxi162Scf00690g00014, Peaxi162Scf00700g00002, Peaxi162Scf00739g00428,
Peaxi162Scf00753g00021, Peaxi162Scf00753g00440, Peaxi162Scf00755g00021, Peaxi162Scf00786g00434, Peaxi162Scf00815g00251, Peaxi162Scf00815g00351, Peaxi162Scf00897g00411, Peaxi162Scf00904g00037, Peaxi162Scf00921g00257, Peaxi162Scf00924g00123, Peaxi162Scf00928t00022, Peaxi162Scf00934g00138, Peaxi162Scf00953g00514, Peaxi162Scf00981g00045, Peaxi162Scf01030g00115, Peaxi162Scf01038g00114, Peaxi162Scf01070g00003, Peaxi162Scf01093g00210, Peaxi162Scf01153g00036, Peaxi162Scf01184g00144, Peaxi162Scf01205g00019, Peaxi162Scf01211g00129, Peaxi162Scf01233g00009, Peaxi162Scf01289g00013, Peaxi162Scf01343g00114,
Peaxi162Scf01379g00001, Peaxi162Scf01414g00011, Peaxi162Scf01553g00012, Peaxi162Scf37870g00003, Peaxi162Scf59410g00002
